# Predicted complex ACTR5-ACTR8-FYRD1-INO80 and others
Organism: Homo sapiens
Complex Portal accession: CPX-13341

Components:
1. TFPT (TCF3 fusion partner, UniProt P0C1Z6)
2. YY1 (Transcriptional repressor protein YY1, UniProt P25490)
3. FYRD1 (Transforming growth factor beta regulator 1, UniProt Q3YBR2)
4. INO80D (INO80 complex subunit D, UniProt Q53TQ3)
5. NFRKB (Nuclear factor related to kappa-B-binding protein, UniProt Q6P4R8)
6. INO80C (INO80 complex subunit C, UniProt Q6PI98)
7. INO80E (INO80 complex subunit E, UniProt Q8NBZ0)
8. MCRS1 (Microspherule protein 1, UniProt Q96EZ8)
9. INO80B (INO80 complex subunit B, UniProt Q9C086)
10. ACTR8 (Actin-related protein 8, UniProt Q9H981)
11. ACTR5 (Actin-related protein 5, UniProt Q9H9F9)
12. INO80 (Chromatin-remodeling ATPase INO80, UniProt Q9ULG1)

hu.MAP: huMAP3_01995.1
Evidence: machine learning method evidence used in automatic assertion (ECO:0008004)